Organism: Hippocampus comes. Proteins placed by automatic annotation (unreviewed entries).

Member: non-specific serine/threonine protein kinase (EC 2.7.11.1). Genes: ENSHCOG00000009880.1 (A0A3Q2XSC2)
  L-seryl-[protein] + ATP = O-phospho-L-seryl-[protein] + ADP + H(+) [RHEA:17989]
  L-threonyl-[protein] + ATP = O-phospho-L-threonyl-[protein] + ADP + H(+) [RHEA:46608]
Member: small monomeric GTPase (EC 3.6.5.2). Genes: RAB40C (A0A3Q2XPJ3), ENSHCOG00000016094.1 (A0A3Q2YHW9)
  GTP + H2O = GDP + phosphate + H(+) [RHEA:19669]
Other members. Genes: ENSHCOG00000021198.1 (A0A3Q2X7C6), ENSHCOG00000001859.1 (A0A3Q2XAJ4), ENSHCOG00000002358.1 (A0A3Q2XAY6), ENSHCOG00000002312.1 (A0A3Q2XBH9), ENSHCOG00000002448.1 (A0A3Q2XBV0), ENSHCOG00000001913.1 (A0A3Q2XC07), ENSHCOG00000001990.1 (A0A3Q2XC56), ENSHCOG00000003227.1 (A0A3Q2XCU9), ENSHCOG00000002435.1 (A0A3Q2XD56), ENSHCOG00000003608.1 (A0A3Q2XE54), ENSHCOG00000003921.1 (A0A3Q2XEC5), ENSHCOG00000003821.1 (A0A3Q2XEI4), ENSHCOG00000003849.1 (A0A3Q2XEI9), ENSHCOG00000004824.1 (A0A3Q2XGD2), RNF8 (A0A3Q2XHL4), ENSHCOG00000000681.1 (A0A3Q2XHN9), ENSHCOG00000004956.1 (A0A3Q2XID2), ENSHCOG00000006065.1 (A0A3Q2XJB0), ENSHCOG00000005603.1 (A0A3Q2XJY3), ENSHCOG00000001216.1 (A0A3Q2XKD8), SMURF1 (A0A3Q2XLL5), ENSHCOG00000001860.1 (A0A3Q2XLU5), ENSHCOG00000007421.1 (A0A3Q2XM14), ENSHCOG00000007212.1 (A0A3Q2XN88), ENSHCOG00000008354.1 (A0A3Q2XPA8), ENSHCOG00000008763.1 (A0A3Q2XQ95), ENSHCOG00000008814.1 (A0A3Q2XQC1), ENSHCOG00000009164.1 (A0A3Q2XR06), ENSHCOG00000009685.1 (A0A3Q2XRX0), ENSHCOG00000009988.1 (A0A3Q2XSQ7), ENSHCOG00000010254.1 (A0A3Q2XT50), ENSHCOG00000010473.1 (A0A3Q2XTQ0), ENSHCOG00000009738.1 (A0A3Q2XTW3), ENSHCOG00000011529.1 (A0A3Q2XVK7), ENSHCOG00000006168.1 (A0A3Q2XWD3), ENSHCOG00000011891.1 (A0A3Q2XWN2), ENSHCOG00000011916.1 (A0A3Q2XWQ5), ENSHCOG00000006430.1 (A0A3Q2XWW1), ENSHCOG00000011409.1 (A0A3Q2XXC4), ENSHCOG00000012800.1 (A0A3Q2XYP0), ENSHCOG00000012443.1 (A0A3Q2XZK1), ENSHCOG00000013605.1 (A0A3Q2Y0B2), ENSHCOG00000008036.1 (A0A3Q2Y0I9), ENSHCOG00000013123.1 (A0A3Q2Y112), ENSHCOG00000008281.1 (A0A3Q2Y119), ENSHCOG00000014029.1 (A0A3Q2Y169), CUL3 (A0A3Q2Y1A8), ENSHCOG00000013310.1 (A0A3Q2Y1B5), ENSHCOG00000013680.1 (A0A3Q2Y234), ENSHCOG00000008835.1 (A0A3Q2Y287), ENSHCOG00000014605.1 (A0A3Q2Y2G8), ENSHCOG00000014653.1 (A0A3Q2Y2J8), ENSHCOG00000015228.1 (A0A3Q2Y436), ENSHCOG00000015963.1 (A0A3Q2Y5H9), ENSHCOG00000015543.1 (A0A3Q2Y678), ENSHCOG00000010949.1 (A0A3Q2Y6H6), ENSHCOG00000011081.1 (A0A3Q2Y6P9), ENSHCOG00000016621.1 (A0A3Q2Y6Y2), ENSHCOG00000016897.1 (A0A3Q2Y7U7), ENSHCOG00000011788.1 (A0A3Q2Y7Y6), ENSHCOG00000016962.1 (A0A3Q2Y801), ENSHCOG00000000826.1 (A0A3Q2Y854), ENSHCOG00000017906.1 (A0A3Q2Y9D1), ENSHCOG00000018253.1 (A0A3Q2Y9Q4), ENSHCOG00000000483.1 (A0A3Q2YBA8), ENSHCOG00000018847.1 (A0A3Q2YBG2), ENSHCOG00000018884.1 (A0A3Q2YBL7), ENSHCOG00000019052.1 (A0A3Q2YBY5), ENSHCOG00000018345.1 (A0A3Q2YC94), ENSHCOG00000019230.1 (A0A3Q2YDZ8), ENSHCOG00000020151.1 (A0A3Q2YE93), ENSHCOG00000014604.1 (A0A3Q2YEM9), ENSHCOG00000014838.1 (A0A3Q2YF33), ENSHCOG00000000555.1 (A0A3Q2YFV1), ENSHCOG00000015233.1 (A0A3Q2YFY7), ENSHCOG00000021193.1 (A0A3Q2YI29), ENSHCOG00000016159.1 (A0A3Q2YI37), ENSHCOG00000002299.1 (A0A3Q2YIC1), ENSHCOG00000016659.1 (A0A3Q2YJ87), ENSHCOG00000016811.1 (A0A3Q2YJB8), ENSHCOG00000004105.1 (A0A3Q2YKT6), ENSHCOG00000017483.1 (A0A3Q2YL61), ENSHCOG00000004215.1 (A0A3Q2YLC4), ENSHCOG00000005135.1 (A0A3Q2YMK7), ENSHCOG00000018823.1 (A0A3Q2YP77), ENSHCOG00000006663.1 (A0A3Q2YPC1), ENSHCOG00000019104.1 (A0A3Q2YPT3), ENSHCOG00000007019.1 (A0A3Q2YQ35), ENSHCOG00000019246.1 (A0A3Q2YQ71), ENSHCOG00000005669.1 (A0A3Q2YQA4), ENSHCOG00000019377.1 (A0A3Q2YQE8), ENSHCOG00000007319.1 (A0A3Q2YQG8), ENSHCOG00000019668.1 (A0A3Q2YR77), ENSHCOG00000008198.1 (A0A3Q2YRE4), ENSHCOG00000008349.1 (A0A3Q2YRK6), ENSHCOG00000008118.1 (A0A3Q2YRS1), ENSHCOG00000020195.1 (A0A3Q2YSC3), ENSHCOG00000007249.1 (A0A3Q2YSG9), ENSHCOG00000009785.1 (A0A3Q2YTN3), ENSHCOG00000010236.1 (A0A3Q2YUJ6), ENSHCOG00000010722.1 (A0A3Q2YV98), ENSHCOG00000012424.1 (A0A3Q2YX76), ENSHCOG00000002707.1 (A0A3Q2YXA5), ENSHCOG00000003319.1 (A0A3Q2YY90), ENSHCOG00000014302.1 (A0A3Q2Z049), ENSHCOG00000013143.1 (A0A3Q2Z0I2), ENSHCOG00000004748.1 (A0A3Q2Z0J9), ENSHCOG00000014932.1 (A0A3Q2Z0W7), ENSHCOG00000013550.1 (A0A3Q2Z145), ENSHCOG00000015472.1 (A0A3Q2Z1A4), ENSHCOG00000015329.1 (A0A3Q2Z1I7), ENSHCOG00000016720.1 (A0A3Q2Z3E6), ENSHCOG00000016665.1 (A0A3Q2Z5K9), ENSHCOG00000020403.1 (A0A3Q2ZAS3), ENSHCOG00000013855.1 (A0A3Q2ZE11), ENSHCOG00000017801.1 (A0A3Q2ZJR4), ENSHCOG00000021196.1 (A0A3Q3D1G1), ENSHCOG00000001535.1 (A0A3Q3D293), ENSHCOG00000006580.1 (A0A3Q3D7K7), ENSHCOG00000009477.1 (A0A3Q3DAW0), ENSHCOG00000011254.1 (A0A3Q3DD02), ENSHCOG00000011643.1 (A0A3Q3DDG6), ENSHCOG00000012275.1 (A0A3Q3DE56), ENSHCOG00000012648.1 (A0A3Q3DEH9), ENSHCOG00000012780.1 (A0A3Q3DEQ1), ENSHCOG00000013620.1 (A0A3Q3DFM7), ENSHCOG00000015035.1 (A0A3Q3DH46), ENSHCOG00000015956.1 (A0A3Q3DI90), ENSHCOG00000019079.1 (A0A3Q3DLY6), ENSHCOG00000019132.1 (A0A3Q3DM13), ENSHCOG00000003101.1 (A0A3Q3DR93), ENSHCOG00000005911.1 (A0A3Q3DTH3), ENSHCOG00000011819.1 (A0A3Q3DXT9), ENSHCOG00000011847.1 (A0A3Q3DXU5), ENSHCOG00000013629.1 (A0A3Q3DZB7), ENSHCOG00000013994.1 (A0A3Q3DZQ5), ENSHCOG00000014175.1 (A0A3Q3E008), ENSHCOG00000014663.1 (A0A3Q3E0P8), ENSHCOG00000015730.1 (A0A3Q3E2J5), ENSHCOG00000018996.1 (A0A3Q3E918), ENSHCOG00000019737.1 (A0A3Q3EAB5)

Pathway: protein ubiquitination (protein modification) in Hippocampus comes.
